Carbohydrate-active enzymes of one genome, by CAZy family (locus or protein name [GenBank protein]).
Glycoside Hydrolases (GH) in 39 proteins; GlycosylTransferases (GT) in 27 proteins; Polysaccharide Lyases (PL) in 1 proteins; Carbohydrate Esterases (CE) in 3 proteins; Carbohydrate-Binding Modules (CBM) in 7 proteins

GH1
  VNN40_07930 [WYC60889.1]
  VNN40_01475 [WYC61583.1]
  VNN40_08850 [WYC61061.1]
  VNN40_07925 [WYC60888.1]
  VNN40_09205 (AscB) [WYC61128.1]
  VNN40_00780 [WYC61449.1]
  VNN40_00950 [WYC61481.1]
  VNN40_04940 [WYC62212.1]
  VNN40_04945 [WYC62213.1]
GH13
  VNN40_02875 [WYC61849.1]
  VNN40_08985 [WYC62289.1]
  VNN40_02480 (TreC) [WYC61773.1]
  VNN40_09400 [WYC61166.1]
GH18
  VNN40_01470 [WYC61582.1]
GH20
  VNN40_03850 [WYC62030.1]
GH23
  VNN40_03990 [WYC62057.1]
GH25
  VNN40_10045 [WYC61291.1]
  VNN40_07135 [WYC60738.1]
GH25+CBM50+CBM50
  VNN40_00240 [WYC61344.1]
GH32
  VNN40_08330 [WYC60962.1]
GH35
  VNN40_03495 [WYC61965.1]
GH38
  VNN40_09385 [WYC61163.1]
  VNN40_01460 [WYC61580.1]
  VNN40_00770 [WYC61447.1]
GH43+CBM91
  VNN40_09855 [WYC61254.1]
GH65
  VNN40_08990 [WYC61088.1]
GH73
  VNN40_04930 [WYC62210.1]
  VNN40_10055 [WYC61293.1]
GH73+CBM50+CBM50
  VNN40_08125 [WYC60924.1]
GH88
  VNN40_03500 [WYC61966.1]
GH125
  VNN40_01465 [WYC61581.1]
GH154
  VNN40_03460 [WYC61958.1]
GH170
  VNN40_01335 [WYC61555.1]
  VNN40_01180 [WYC61526.1]
  VNN40_09285 [WYC61143.1]
GHnc
  VNN40_02455 (fragment) [WYC61768.1]
  VNN40_01115 [WYC61513.1]
GT2
  VNN40_07055 [WYC60722.1]
  VNN40_05710 [WYC60502.1]
  VNN40_07095 [WYC60730.1]
  VNN40_00525 [WYC61399.1]
  VNN40_07110 [WYC60733.1]
  VNN40_09090 [WYC61106.1]
  VNN40_04415 [WYC62133.1]
  VNN40_06165 [WYC60575.1]
  VNN40_01260 [WYC61541.1]
GT2+GT4
  VNN40_07080 [WYC60727.1]
GT4
  VNN40_02290 (GtfA) [WYC61737.1]
  VNN40_05850 [WYC60517.1]
  VNN40_05855 [WYC60518.1]
  VNN40_07050 [WYC60721.1]
  VNN40_07085 [WYC60728.1]
GT8
  VNN40_02285 (GtfB) [WYC61736.1]
GT28
  VNN40_08655 (MurG) [WYC61024.1]
GT51
  VNN40_07760 [WYC60856.1]
  VNN40_07960 [WYC60893.1]
  VNN40_07195 [WYC60747.1]
  VNN40_08135 [WYC60926.1]
GT113
  VNN40_02295 [WYC61738.1]
GT119
  VNN40_08275 [WYC60952.1]
  VNN40_09680 [WYC61220.1]
GTnc
  VNN40_07105 [WYC60732.1]
  VNN40_07090 [WYC60729.1]
PL8
  VNN40_03505 [WYC61967.1]
CE4
  VNN40_03870 [WYC62034.1]
CE9
  VNN40_09845 (NagA) [WYC61252.1]
  VNN40_03715 (NagA) [WYC62005.1]
CBM5
  VNN40_01875 (fragment) [WYC61659.1]
CBM34+GH13
  VNN40_08980 [WYC61087.1]
CBM48+GH13
  VNN40_05875 [WYC60522.1]
CBM50
  VNN40_02800 [WYC61836.1]

This is Lactococcus petauri Mic16-Lg09.